One subsystem of Gut microbiome atlas model msp_1995, a genome-scale metabolic model of unclassified RF39 Mollicutes (metagenomic species pangenome msp_1995): 4 reactions.
The model file names no subsystems; reactions are grouped by the subsystem or pathway that their identifiers have in BiGG, VMH, KEGG or MetaCyc, so a group may be only a fragment of its pathway.

reaction | equation | compartment | EC | gene rule | PMID
3alpha,7alpha-Dihydroxy-5beta-cholestane:NAD+ oxidoreductase | NADH + H+ + 7alpha-Hydroxy-5beta-cholestan-3-one -> NAD + 5beta-Cholestane-3alpha,7alpha-diol | cytosol | 1.1.1.50, 1.1.1.53 | - | -
3alpha,7alpha-Dihydroxy-5beta-cholestane:NADP+ oxidoreductase | NADPH + H+ + 7alpha-Hydroxy-5beta-cholestan-3-one -> NADP + 5beta-Cholestane-3alpha,7alpha-diol | cytosol | 1.1.1.50, 1.1.1.53 | - | -
3alpha,7alpha,12alpha-Trihydroxy-5beta-cholestane:NAD+ | NADH + H+ + 7alpha,12alpha-Dihydroxy-5beta-cholestan-3-one -> NAD + 3alpha,7alpha,12alpha-Trihydroxycoprostane | cytosol | 1.1.1.50, 1.1.1.53 | - | -
3alpha,7alpha,12alpha-Trihydroxy-5beta-cholestane:NADP+ | NADPH + H+ + 7alpha,12alpha-Dihydroxy-5beta-cholestan-3-one -> NADP + 3alpha,7alpha,12alpha-Trihydroxycoprostane | cytosol | 1.1.1.50, 1.1.1.53 | - | -

Subsystem: Primary bile acid biosynthesis